A KEGG organism pathway
Organism: Pseudogemmatithrix spongiicola (Prokaryotes > Bacteria > Gemmatimonadota > Pseudogemmatithrix)
Derived from the reference map by orthology, which does not show that the pathway is active here.
Only part of this genome's gene assignments is listed here.

## Reaction sequence 1 (genes listed for only part of it)
(1) 5-Phospho-alpha-D-ribose 1-diphosphate + L-Glutamine => 5-Phosphoribosylamine. 5-Phosphoribosylamine + Diphosphate + L-Glutamate <=> L-Glutamine + 5-Phospho-alpha-D-ribose 1-diphosphate + H2O (R01072, EC 2.4.2.14). Catalysed by amidophosphoribosyltransferase: purF (Strain318_001614).
(2) 5-Phosphoribosylamine => 5'-Phosphoribosylglycinamide. ATP + 5-Phosphoribosylamine + Glycine <=> ADP + Orthophosphate + 5'-Phosphoribosylglycinamide (R04144, EC 6.3.4.13). Catalysed by phosphoribosylamine---glycine ligase: purD (Strain318_002245).
(3) 5'-Phosphoribosylglycinamide => 5'-Phosphoribosyl-N-formylglycinamide. Reaction R04325 or R06974.
(4) 5'-Phosphoribosyl-N-formylglycinamide => 2-(Formamido)-N1-(5'-phosphoribosyl)acetamidine. ATP + 5'-Phosphoribosyl-N-formylglycinamide + L-Glutamine + H2O <=> ADP + Orthophosphate + 2-(Formamido)-N1-(5'-phosphoribosyl)acetamidine + L-Glutamate (R04463, EC 6.3.5.3). Catalysed by phosphoribosylformylglycinamidine synthase subunit PurS: purS (Strain318_001610); phosphoribosylformylglycinamidine synthase subunit PurQ / glutaminase: purQ (Strain318_001611); phosphoribosylformylglycinamidine synthase subunit PurL: purL (Strain318_001613).
(5) 2-(Formamido)-N1-(5'-phosphoribosyl)acetamidine => Aminoimidazole ribotide. ATP + 2-(Formamido)-N1-(5'-phosphoribosyl)acetamidine <=> ADP + Orthophosphate + Aminoimidazole ribotide (R04208, EC 6.3.3.1). Catalysed by phosphoribosylformylglycinamidine cyclo-ligase: purM (Strain318_001313).
(6) Aminoimidazole ribotide => 5-Carboxyamino-1-(5-phospho-D-ribosyl)imidazole. ATP + Aminoimidazole ribotide + HCO3- <=> ADP + Orthophosphate + 5-Carboxyamino-1-(5-phospho-D-ribosyl)imidazole (R07404, EC 6.3.4.18). Catalysed by 5-(carboxyamino)imidazole ribonucleotide synthase: purK (Strain318_002036).
(7) 5-Carboxyamino-1-(5-phospho-D-ribosyl)imidazole <=> 1-(5-Phospho-D-ribosyl)-5-amino-4-imidazolecarboxylate (R07405, EC 5.4.99.18). Catalysed by 5-(carboxyamino)imidazole ribonucleotide mutase: purE (Strain318_002035).
(8) 1-(5-Phospho-D-ribosyl)-5-amino-4-imidazolecarboxylate <=> 1-(5'-Phosphoribosyl)-5-amino-4-(N-succinocarboxamide)-imidazole. Reaction R04591.
(9) 1-(5'-Phosphoribosyl)-5-amino-4-(N-succinocarboxamide)-imidazole <=> 1-(5'-Phosphoribosyl)-5-amino-4-imidazolecarboxamide. 1-(5'-Phosphoribosyl)-5-amino-4-(N-succinocarboxamide)-imidazole <=> Fumarate + 1-(5'-Phosphoribosyl)-5-amino-4-imidazolecarboxamide (R04559, EC 4.3.2.2). Catalysed by adenylosuccinate lyase: purB (Strain318_001607).
(10) 1-(5'-Phosphoribosyl)-5-amino-4-imidazolecarboxamide => 1-(5'-Phosphoribosyl)-5-formamido-4-imidazolecarboxamide. 10-Formyltetrahydrofolate + 1-(5'-Phosphoribosyl)-5-amino-4-imidazolecarboxamide <=> Tetrahydrofolate + 1-(5'-Phosphoribosyl)-5-formamido-4-imidazolecarboxamide (R04560, EC 2.1.2.3). Catalysed by phosphoribosylaminoimidazolecarboxamide formyltransferase / IMP cyclohydrolase: purH (Strain318_001080).
(11) 1-(5'-Phosphoribosyl)-5-formamido-4-imidazolecarboxamide <=> IMP. IMP + H2O <=> 1-(5'-Phosphoribosyl)-5-formamido-4-imidazolecarboxamide (R01127, EC 3.5.4.10). Catalysed by phosphoribosylaminoimidazolecarboxamide formyltransferase / IMP cyclohydrolase: purH.

## Reaction sequence 2
(1) IMP => Xanthosine 5'-phosphate. IMP + NAD+ + H2O <=> Xanthosine 5'-phosphate + NADH + H+ (R01130, EC 1.1.1.205). Catalysed by IMP dehydrogenase: guaB (Strain318_002269).
(2) Xanthosine 5'-phosphate => GMP. ATP + Xanthosine 5'-phosphate + Ammonia <=> AMP + Diphosphate + GMP (R01230, EC 6.3.5.2). Catalysed by GMP synthase (glutamine-hydrolysing): guaA (Strain318_001629). Alternatively: ATP + Xanthosine 5'-phosphate + L-Glutamine + H2O <=> AMP + Diphosphate + GMP + L-Glutamate (R01231, EC 6.3.5.2). Catalysed by GMP synthase (glutamine-hydrolysing): guaA.
(3) GMP <=> GDP. ATP + GMP <=> ADP + GDP (R00332, EC 2.7.4.8). Catalysed by guanylate kinase: gmk (Strain318_001541).
(4) GDP <=> GTP. ATP + GDP <=> ADP + GTP (R00330, EC 2.7.4.6). Catalysed by nucleoside-diphosphate kinase: ndk (Strain318_001489).

## Reaction sequence 3 (genes listed for only part of it)
(1) IMP => N6-(1,2-Dicarboxyethyl)-AMP. Reaction R01135.
(2) N6-(1,2-Dicarboxyethyl)-AMP => AMP. N6-(1,2-Dicarboxyethyl)-AMP <=> Fumarate + AMP (R01083, EC 4.3.2.2). Catalysed by adenylosuccinate lyase: purB.
(3) AMP <=> ADP. ATP + AMP <=> 2 ADP (R00127, EC 2.7.4.3). Catalysed by adenylate kinase: Strain318_000735.
(4) ADP <=> ATP. ATP + NDP <=> ADP + Nucleoside triphosphate (R00331, EC 2.7.4.6). Catalysed by nucleoside-diphosphate kinase: ndk.

## Further reactions
  IMP => Inosine. IMP + H2O <=> Inosine + Orthophosphate (R01126, EC 3.1.3.5). Catalysed by 5'/3'-nucleotidase: surE (Strain318_001445); 2',3'-cyclic-nucleotide 2'-phosphodiesterase / 3'-nucleotidase / 5'-nucleotidase: Strain318_002070.
  AMP => Adenosine. AMP + H2O <=> Adenosine + Orthophosphate (R00183, EC 3.1.3.5). Catalysed by 5'/3'-nucleotidase: surE; 2',3'-cyclic-nucleotide 2'-phosphodiesterase / 3'-nucleotidase / 5'-nucleotidase: Strain318_002070.
  Adenosine => Inosine. Adenosine + H2O <=> Inosine + Ammonia (R01560, EC 3.5.4.4). Catalysed by adenosine deaminase: add (Strain318_002068).
  Hypoxanthine => Xanthine. Hypoxanthine + NAD+ + H2O <=> Xanthine + NADH + H+ (R01768, EC 1.17.1.4). Catalysed by xanthine dehydrogenase YagR molybdenum-binding subunit: Strain318_002753; xanthine dehydrogenase YagS FAD-binding subunit: Strain318_002758.
  Xanthine => Urate. Xanthine + NAD+ + H2O <=> Urate + NADH + H+ (R02103, EC 1.17.1.4). Catalysed by xanthine dehydrogenase YagR molybdenum-binding subunit: Strain318_002753; xanthine dehydrogenase YagS FAD-binding subunit: Strain318_002758.
  GMP => Guanosine. GMP + H2O <=> Guanosine + Orthophosphate (R01227, EC 3.1.3.5). Catalysed by 5'/3'-nucleotidase: surE; 2',3'-cyclic-nucleotide 2'-phosphodiesterase / 3'-nucleotidase / 5'-nucleotidase: Strain318_002070.
  1-(5'-Phosphoribosyl)-5-amino-4-imidazolecarboxamide <=> 5-Amino-4-imidazolecarboxyamide. 1-(5'-Phosphoribosyl)-5-amino-4-imidazolecarboxamide + Diphosphate <=> 5-Amino-4-imidazolecarboxyamide + 5-Phospho-alpha-D-ribose 1-diphosphate (R04378, EC 2.4.2.7). Catalysed by adenine phosphoribosyltransferase: Strain318_001447.
  Hypoxanthine => IMP. IMP + Diphosphate <=> Hypoxanthine + 5-Phospho-alpha-D-ribose 1-diphosphate (R01132, EC 2.4.2.8). Catalysed by hypoxanthine phosphoribosyltransferase: hpt (Strain318_001238).
  dAMP <=> dADP. ATP + dAMP <=> ADP + dADP (R01547, EC 2.7.4.3). Catalysed by adenylate kinase: Strain318_000735.
  dADP <=> dATP. ATP + dADP <=> ADP + dATP (R01137, EC 2.7.4.6). Catalysed by nucleoside-diphosphate kinase: ndk.
  dAMP <=> Deoxyadenosine. dAMP + H2O <=> Deoxyadenosine + Orthophosphate (R02088, EC 3.1.3.5). Catalysed by 5'/3'-nucleotidase: surE; 2',3'-cyclic-nucleotide 2'-phosphodiesterase / 3'-nucleotidase / 5'-nucleotidase: Strain318_002070.
  Deoxyadenosine => Deoxyinosine. Deoxyadenosine + H2O <=> Deoxyinosine + Ammonia (R02556, EC 3.5.4.4). Catalysed by adenosine deaminase: add.
  AMP <=> Adenine. AMP + Diphosphate <=> Adenine + 5-Phospho-alpha-D-ribose 1-diphosphate (R00190, EC 2.4.2.7). Catalysed by adenine phosphoribosyltransferase: Strain318_001447.
  Xanthine => Xanthosine 5'-phosphate. Xanthosine 5'-phosphate + Diphosphate <=> Xanthine + 5-Phospho-alpha-D-ribose 1-diphosphate (R02142, EC 2.4.2.8). Catalysed by hypoxanthine phosphoribosyltransferase: hpt.
  Xanthosine 5'-phosphate => Xanthosine. Xanthosine 5'-phosphate + H2O <=> Xanthosine + Orthophosphate (R02719, EC 3.1.3.5). Catalysed by 5'/3'-nucleotidase: surE; 2',3'-cyclic-nucleotide 2'-phosphodiesterase / 3'-nucleotidase / 5'-nucleotidase: Strain318_002070.
  ATP => AMP. ATP + H2O <=> AMP + Diphosphate (R00087, EC 3.6.1.9). Catalysed by nucleoside triphosphate diphosphatase: mazG (Strain318_001297).
  Guanine => GMP. GMP + Diphosphate <=> Guanine + 5-Phospho-alpha-D-ribose 1-diphosphate (R01229, EC 2.4.2.8). Catalysed by hypoxanthine phosphoribosyltransferase: hpt.
  dGDP <=> dGTP. ATP + dGDP <=> ADP + dGTP (R01857, EC 2.7.4.6). Catalysed by nucleoside-diphosphate kinase: ndk.
  dGMP <=> Deoxyguanosine. dGMP + H2O <=> Deoxyguanosine + Orthophosphate (R01968, EC 3.1.3.5). Catalysed by 5'/3'-nucleotidase: surE; 2',3'-cyclic-nucleotide 2'-phosphodiesterase / 3'-nucleotidase / 5'-nucleotidase: Strain318_002070.
  dGMP <=> dGDP. ATP + dGMP <=> ADP + dGDP (R02090, EC 2.7.4.8). Catalysed by guanylate kinase: gmk.
  N6-Succino-2-amino-2'-deoxyadenylate => dZMP. N6-Succino-2-amino-2'-deoxyadenylate <=> dZMP + Fumarate (R12851, EC 4.3.2.2). Catalysed by adenylosuccinate lyase: purB.
  dZMP => dZDP. dZMP + ATP <=> dZDP + ADP (R12852, EC 2.7.4.8). Catalysed by guanylate kinase: gmk.
  dZDP => dZTP. dZDP + ATP <=> dZTP + ADP (R12853, EC 2.7.4.6). Catalysed by nucleoside-diphosphate kinase: ndk.
  GTP => GMP. GTP + H2O <=> GMP + Diphosphate (R00426, EC 3.6.1.9). Catalysed by nucleoside triphosphate diphosphatase: mazG.
  ITP => IDP. ITP + H2O <=> IDP + Orthophosphate (R00719, EC 3.6.1.73). Catalysed by inosine/xanthosine triphosphatase: yjjX (Strain318_002629).
  IDP <=> ITP. ATP + IDP <=> ADP + ITP (R00722, EC 2.7.4.6). Catalysed by nucleoside-diphosphate kinase: ndk.
  ITP => IMP. ITP + H2O <=> IMP + Diphosphate (R00720, EC 3.6.1.66, 3.6.1.8). Catalysed by nucleoside triphosphate diphosphatase: mazG.
  alpha-D-Ribose 1-phosphate <=> D-Ribose 5-phosphate (R01057, EC 5.4.2.2). Catalysed by phosphomannomutase / phosphoglucomutase: Strain318_001493.
  dIDP <=> dITP. ATP + dIDP <=> ADP + dITP (R03530, EC 2.7.4.6). Catalysed by nucleoside-diphosphate kinase: ndk.
  2',3'-Cyclic AMP => 3'-AMP. 2',3'-Cyclic AMP + H2O <=> 3'-AMP (R03537, EC 3.1.4.16). Catalysed by 2',3'-cyclic-nucleotide 2'-phosphodiesterase / 3'-nucleotidase / 5'-nucleotidase: Strain318_002070.
  3'-AMP => Adenosine. 3'-AMP + H2O <=> Adenosine + Orthophosphate (R01562, EC 3.1.3.6). Catalysed by 5'/3'-nucleotidase: surE; 2',3'-cyclic-nucleotide 2'-phosphodiesterase / 3'-nucleotidase / 5'-nucleotidase: Strain318_002070.
  2',3'-Cyclic GMP => Guanosine 3'-phosphate. 2',3'-Cyclic GMP + H2O <=> Guanosine 3'-phosphate (R05135, EC 3.1.4.16). Catalysed by 2',3'-cyclic-nucleotide 2'-phosphodiesterase / 3'-nucleotidase / 5'-nucleotidase: Strain318_002070.
  Guanosine 3'-phosphate => Guanosine. Guanosine 3'-phosphate + H2O <=> Guanosine + Orthophosphate (R02148, EC 3.1.3.6). Catalysed by 5'/3'-nucleotidase: surE; 2',3'-cyclic-nucleotide 2'-phosphodiesterase / 3'-nucleotidase / 5'-nucleotidase: Strain318_002070.

This pathway is Purine metabolism - Pseudogemmatithrix spongiicola.
KEGG pathway pspc00230
Class: Metabolism > Nucleotide metabolism

## Modules complete in this genome
  De novo purine biosynthesis, PRPP + glutamine => IMP (M00048)
  Adenine ribonucleotide biosynthesis, IMP => ADP,ATP (M00049)
  Guanine ribonucleotide biosynthesis, IMP => GDP,GTP (M00050)
